KBase model GCF_000013705.1: Reactions with no subsystem (part 1 of 2)
Organism: Methylobacillus flagellatus KT
200 reactions and 187 genes.

- Citrate ⇌ Isocitrate in the cytosol. citrate hydroxymutase (EC 4.2.1.3), encoded by MFLA_RS09300.
- H2O + Cyanate → Carbamate in the cytosol. carbamate hydro-lyase (EC 4.2.1.104), encoded by MFLA_RS11095.
- CoA + Myristoyl-ACP ⇌ Myristoyl-CoA + ACP in the cytosol. [Acyl-carrier-protein] acetyltransferase, encoded by MFLA_RS07720.
- Glycerol-3-phosphate + Myristoyl-CoA → CoA + 1-tetradecanoyl-sn-glycerol 3-phosphate in the cytosol. myristoyl-glycerol-3-phosphate O-acyltransferase (EC 2.3.1.15), encoded by MFLA_RS11890 and MFLA_RS07730.
- H+ + Myristoyl-CoA + 1-tetradecanoyl-sn-glycerol 3-phosphate → CoA + 1,2-ditetradecanoyl-sn-glycerol 3-phosphate in the cytosol. myristoyl-1-acylglycerol-3-phosphate O-acyltransferase (EC 2.3.1.51), encoded by MFLA_RS03275.
- CoA + H+ + Octodecanoyl-ACP ⇌ strcoa + ACP in the cytosol. stearyl-ACP:[acyl-carrier-protein] transferase (EC 2.3.1.3), encoded by MFLA_RS07720.
- H+ + strcoa + 1-octadecanoyl-sn-glycerol 3-phosphate → CoA + 1,2-dioctadecanoyl-sn-glycerol 3-phosphate in the cytosol. stearoyl-1-acylglycerol-3-phosphate O-acyltransferase (EC 2.3.1.51), encoded by MFLA_RS03275.
- CoA + 2 H+ + 13-methyl-tetra-decanoyl-ACP ⇌ fa3coa + ACP in the cytosol. 13-methyl-tetra-decanoyl-ACP:[acyl-carrier-protein] transferase (EC 2.3.1.0), encoded by MFLA_RS07720.
- Glycerol-3-phosphate + fa3coa → CoA + 1-isopentadecanoyl-sn-glycerol 3-phosphate in the cytosol. isopentadecanoyl-glycerol-3-phosphate O-acyltransferase (EC 2.3.1.15), encoded by MFLA_RS11890 and MFLA_RS07730.
- fa3coa + 1-isopentadecanoyl-sn-glycerol 3-phosphate → CoA + H+ + 1,2-diisopentadecanoyl-sn-glycerol 3-phosphate in the cytosol. isopentadecanoyl-1-acylglycerol-3-phosphate O-acyltransferase (EC 2.3.1.51), encoded by MFLA_RS03275.
- ATP + 1,2-Diisopentadecanoyl-sn-glycerol ⇌ ADP + 1,2-diisopentadecanoyl-sn-glycerol 3-phosphate in the cytosol. isopentadecanoyl-Diacylglycerol kinase (EC 2.7.1.107), encoded by MFLA_RS04030.
- CTP + 1,2-diisopentadecanoyl-sn-glycerol 3-phosphate ⇌ PPi + H+ + CDP-1,2-diisopentadecanoylglycerol in the cytosol. isopentadecanoyl-phosphatidate cytidylyltransferase (EC 2.7.7.41), encoded by MFLA_RS07815.
- Glycerol-3-phosphate + CDP-1,2-diisopentadecanoylglycerol ⇌ CMP + Diisopentadecanoylphosphatidylglycerophosphate in the cytosol. isopentadecanoyl-CDPdiacylglycerol:sn-glycerol-3-phosphate 3-phosphatidyltransferase (EC 2.7.8.5), encoded by MFLA_RS09230.
- H2O + Diisopentadecanoylphosphatidylglycerophosphate → Phosphate + H+ + Diisopentadecanoylphosphatidylglycerol in the cytosol. isopentadecanoyl-Phosphatidylglycerophosphate phosphohydrolase (EC 3.1.3.27), encoded by MFLA_RS02935.
- 2 Diisopentadecanoylphosphatidylglycerol ⇌ Glycerol + Isopentadecanoylcardiolipin (B. subtilis) in the cytosol. isopentadecanoyl-cardiolipin synthase, encoded by MFLA_RS12150 and MFLA_RS05970.
- 2 Phosphatidylglycerol dioctadecanoyl ⇌ Glycerol + Stearoylcardiolipin (B. subtilis) in the cytosol. stearoyl-cardiolipin synthase, encoded by MFLA_RS12150 and MFLA_RS05970.
- 2 Diisoheptadecanoylphosphatidylglycerol ⇌ Glycerol + Isoheptadecanoylcardiolipin (B. subtilis) in the cytosol. isoheptadecanoyl-cardiolipin synthase, encoded by MFLA_RS12150 and MFLA_RS05970.
- 2 Dianteisoheptadecanoylphosphatidylglycerol ⇌ Glycerol + Anteisoheptadecanoylcardiolipin (B. subtilis) in the cytosol. anteisoheptadecanoyl-cardiolipin synthase, encoded by MFLA_RS12150 and MFLA_RS05970.
- 2 Phosphatidylglycerol ditetradecanoyl ⇌ Glycerol + Myristoylcardiolipin (B. subtilis) in the cytosol. myristoyl-cardiolipin synthase, encoded by MFLA_RS12150 and MFLA_RS05970.
- 2 Diisohexadecanoylphosphatidylglycerol ⇌ Glycerol + Isohexadecanoylcardiolipin (B. subtilis) in the cytosol. isohexadecanoyl-cardiolipin synthase, encoded by MFLA_RS12150 and MFLA_RS05970.
- 2 Phosphatidylglycerol dihexadecanoyl ⇌ Glycerol + Palmitoylcardiolipin (B. subtilis) in the cytosol. palmitoyl-cardiolipin synthase, encoded by MFLA_RS12150 and MFLA_RS05970.
- 2 Diisotetradecanoylphosphatidylglycerol ⇌ Glycerol + Isotetradecanoylcardiolipin (B. subtilis) in the cytosol. isotetradecanoyl-cardiolipin synthase, encoded by MFLA_RS12150 and MFLA_RS05970.
- 2 Dianteisopentadecanoylphosphatidylglycerol ⇌ Glycerol + Anteisopentadecanoylcardiolipin (B. subtilis) in the cytosol. anteisopentadecanoyl-cardiolipin synthase, encoded by MFLA_RS12150 and MFLA_RS05970.
- 35.5403 H2O + 40.1102 ATP + 0.00309647 NAD + 0.00309647 NADP + 0.00309647 CoA + 0.00309647 FAD + 0.00309647 Pyridoxal phosphate + 0.00309647 S-Adenosyl-L-methionine + 0.219088 L-Glutamate + 0.00309647 Heme + 0.00309647 Mn2+ + 0.50987 Glycine + 0.00309647 Zn2+ + 0.427934 L-Alanine + 0.135407 GTP + 0.285438 L-Lysine + 0.200831 L-Aspartate + 0.00309647 GSH + 0.00309647 Sulfate + 0.246697 L-Arginine + 0.0841036 CTP + 0.219088 L-Glutamine + 0.179456 L-Serine + 0.00309647 TPP + 0.00309647 Cu2+ + 0.127801 L-Methionine + 0.0908319 UTP + 0.00309647 Ca2+ + 0.0472019 L-Tryptophan + 0.154519 L-Phenylalanine + 0.120677 L-Tyrosine + 0.0761465 L-Cysteine + 0.00309647 Tetrahydrofolate + 0.00309647 Cl- + 0.375389 L-Leucine + 0.0141935 dATP + 0.00309647 Putrescine + 0.0792636 L-Histidine + 0.184355 L-Proline + 0.200831 L-Asparagine + 0.00309647 Co2+ + 0.352233 L-Valine + 0.211073 L-Threonine + 0.00309647 Calomide + 0.00309647 10-Formyltetrahydrofolate + 0.00309647 K+ + 0.00309647 Riboflavin + 0.017846 dGTP + 0.00309647 Mg + 0.00309647 Spermidine + 0.241799 L-Isoleucine + 0.00309647 5-Methyltetrahydrofolate + 0.017846 dCTP + 0.0141935 TTP + 0.00309647 Siroheme + 0.0250106 Bactoprenyl diphosphate + 0.00309647 Fe2+ + 0.00309647 fe3 + 0.00309647 ACP + 0.00309647 2-Demethylmenaquinone 8 + 0.0250106 core oligosaccharide lipid A + 0.00309647 Menaquinone 8 + 0.010648 phosphatidylethanolamine dioctadecanoyl + 0.010648 Phosphatidylglycerol dioctadecanoyl + 0.00309647 Ubiquinone-8 + 0.0250106 Peptidoglycan polymer (n subunits) + 0.010648 Diisoheptadecanoylphosphatidylethanolamine + 0.010648 Dianteisoheptadecanoylphosphatidylethanolamine + 0.010648 Diisoheptadecanoylphosphatidylglycerol + 0.010648 Dianteisoheptadecanoylphosphatidylglycerol + 0.010648 Stearoylcardiolipin (B. subtilis) + 0.010648 Isoheptadecanoylcardiolipin (B. subtilis) + 0.010648 Anteisoheptadecanoylcardiolipin (B. subtilis) + Protein biosynthesis + DNA replication + RNA transcription → 40 ADP + 39.9969 Phosphate + 0.484597 PPi + 40 H+ + 0.00309647 Dimethylbenzimidazole + 0.00309647 Cobinamide + Biomass + 0.00309647 apo-ACP + 0.0250106 Peptidoglycan polymer (n-1 subunits) in the cytosol. GramNegativeBiomass auto biomass, no gene assigned.
- Undecaprenyl-diphospho-N-acetylmuramoyl--N-acetylglucosamine-L-ala-D-glu-meso-2-6-diaminopimeloyl-D-ala-D-ala + Peptidoglycan polymer (n-1 subunits) ⇌ Bactoprenyl diphosphate + Peptidoglycan polymer (n subunits) in the cytosol. Peptidoglycan subunit synthesis, encoded by MFLA_RS12565.
- L-Serine + CDP-1,2-diisopentadecanoylglycerol → CMP + 2 H+ + Diisopentadecanoylphosphatidylserine in the cytosol. isopentadecanoyl-CDPdiacylglycerol-serine O-phosphatidyltransferase (EC 2.7.8.8), encoded by MFLA_RS02630.
- 2 H+ + Diisopentadecanoylphosphatidylserine ⇌ CO2 + Diisopentadecanoylphosphatidylethanolamine in the cytosol. isopentadecanoyl-phosphatidylserine decarboxylase (EC 4.1.1.65), encoded by MFLA_RS10860.
- 2-Methylbutyryl-CoA + ACP ⇌ CoA + H+ + 2-methylbutyryl-ACP in the cytosol. 2-methylbutanoyl-CoA:[acyl-carrier-protein] transferase (EC 2.3.1.0), encoded by MFLA_RS07720.
- Malonyl-acyl-carrierprotein- + 2-methylbutyryl-ACP → CO2 + ACP + 4-methyl-3-oxo-hexanoyl-ACP in the cytosol. 4-methyl-3-oxo-hexanoyl-ACP:malonyl-[acyl-carrier-protein] C-acyltransferase (decarboxylating) (EC 2.3.1.0), encoded by MFLA_RS07725 and MFLA_RS13455 and MFLA_RS07705.
- Isobutyryl-CoA + ACP ⇌ CoA + H+ + isobutyryl-ACP in the cytosol. 2-methylpropionyl-CoA:[acyl-carrier-protein] transferase (EC 2.3.1.0), encoded by MFLA_RS07720.
- Malonyl-acyl-carrierprotein- + isobutyryl-ACP → CO2 + ACP + 4-methyl-3-oxo-pentanoyl-ACP in the cytosol. 2-methylpropionyl-ACP:malonyl-[acyl-carrier-protein] C-acyltransferase (decarboxylating) (EC 2.3.1.0), encoded by MFLA_RS07705 and MFLA_RS07725 and MFLA_RS13455.
- CoA + 2 H+ + 14-methyl-hexa-decanoyl-ACP ⇌ fa12coa + ACP in the cytosol. 14-methyl-hexa-decanoyl-ACP:[acyl-carrier-protein] transferase (EC 2.3.1.0), encoded by MFLA_RS07720.
- fa12coa + 1-anteisoheptadecanoyl-sn-glycerol 3-phosphate → CoA + H+ + 1,2-dianteisoheptadecanoyl-sn-glycerol 3-phosphate in the cytosol. anteisoheptadecanoyl-1-acylglycerol-3-phosphate O-acyltransferase (EC 2.3.1.51), encoded by MFLA_RS03275.
- ATP + 1,2-Dianteisoheptadecanoyl-sn-glycerol ⇌ ADP + 1,2-dianteisoheptadecanoyl-sn-glycerol 3-phosphate in the cytosol. anteisoheptadecanoyl-Diacylglycerol kinase (EC 2.7.1.107), encoded by MFLA_RS04030.
- CTP + 1,2-dianteisoheptadecanoyl-sn-glycerol 3-phosphate ⇌ PPi + H+ + CDP-1,2-dianteisoheptadecanoylglycerol in the cytosol. anteisoheptadecanoyl-phosphatidate cytidylyltransferase (EC 2.7.7.41), encoded by MFLA_RS07815.
- L-Serine + CDP-1,2-dianteisoheptadecanoylglycerol → CMP + 2 H+ + Dianteisoheptadecanoylphosphatidylserine in the cytosol. anteisoheptadecanoyl-CDPdiacylglycerol-serine O-phosphatidyltransferase (EC 2.7.8.8), encoded by MFLA_RS02630.
- 2 H+ + Dianteisoheptadecanoylphosphatidylserine ⇌ CO2 + Dianteisoheptadecanoylphosphatidylethanolamine in the cytosol. anteisoheptadecanoyl-phosphatidylserine decarboxylase (EC 4.1.1.65), encoded by MFLA_RS10860.
- Glycerol-3-phosphate + CDP-1,2-dianteisoheptadecanoylglycerol ⇌ CMP + Dianteisoheptadecanoylphosphatidylglycerophosphate in the cytosol. anteisoheptadecanoyl-CDPdiacylglycerol:sn-glycerol-3-phosphate 3-phosphatidyltransferase (EC 2.7.8.5), encoded by MFLA_RS09230.
- H2O + Dianteisoheptadecanoylphosphatidylglycerophosphate → Phosphate + H+ + Dianteisoheptadecanoylphosphatidylglycerol in the cytosol. anteisoheptadecanoyl-Phosphatidylglycerophosphate phosphohydrolase (EC 3.1.3.27), encoded by MFLA_RS02935.
- Glycerol-3-phosphate + fa12coa → CoA + 1-anteisoheptadecanoyl-sn-glycerol 3-phosphate in the cytosol. anteisoheptadecanoyl-glycerol-3-phosphate O-acyltransferase (EC 2.3.1.15), encoded by MFLA_RS11890 and MFLA_RS07730.
- CoA + 2 H+ + 12-methyl-tetra-decanoyl-ACP ⇌ fa4coa + ACP in the cytosol. 12-methyl-tetra-decanoyl-ACP:[acyl-carrier-protein] transferase (EC 2.3.1.0), encoded by MFLA_RS07720.
- Glycerol-3-phosphate + fa4coa → CoA + 1-anteisopentadecanoyl-sn-glycerol 3-phosphate in the cytosol. anteisopentadecanoyl-glycerol-3-phosphate O-acyltransferase (EC 2.3.1.15), encoded by MFLA_RS11890 and MFLA_RS07730.
- fa4coa + 1-anteisopentadecanoyl-sn-glycerol 3-phosphate → CoA + H+ + 1,2-dianteisopentadecanoyl-sn-glycerol 3-phosphate in the cytosol. anteisopentadecanoyl-1-acylglycerol-3-phosphate O-acyltransferase (EC 2.3.1.51), encoded by MFLA_RS03275.
- CTP + 1,2-dianteisopentadecanoyl-sn-glycerol 3-phosphate ⇌ PPi + H+ + CDP-1,2-dianteisopentadecanoylglycerol in the cytosol. anteisopentadecanoyl-phosphatidate cytidylyltransferase (EC 2.7.7.41), encoded by MFLA_RS07815.
- L-Serine + CDP-1,2-dianteisopentadecanoylglycerol → CMP + 2 H+ + Dianteisopentadecanoylphosphatidylserine in the cytosol. anteisopentadecanoyl-CDPdiacylglycerol-serine O-phosphatidyltransferase (EC 2.7.8.8), encoded by MFLA_RS02630.
- 2 H+ + Dianteisopentadecanoylphosphatidylserine ⇌ CO2 + Dianteisopentadecanoylphosphatidylethanolamine in the cytosol. anteisopentadecanoyl-phosphatidylserine decarboxylase (EC 4.1.1.65), encoded by MFLA_RS10860.
- Glycerol-3-phosphate + CDP-1,2-dianteisopentadecanoylglycerol ⇌ CMP + Dianteisopentadecanoylphosphatidylglycerophosphate in the cytosol. anteisopentadecanoyl-CDPdiacylglycerol:sn-glycerol-3-phosphate 3-phosphatidyltransferase (EC 2.7.8.5), encoded by MFLA_RS09230.
- H2O + Dianteisopentadecanoylphosphatidylglycerophosphate → Phosphate + H+ + Dianteisopentadecanoylphosphatidylglycerol in the cytosol. anteisopentadecanoyl-Phosphatidylglycerophosphate phosphohydrolase (EC 3.1.3.27), encoded by MFLA_RS02935.
- ATP + 1,2-Dianteisopentadecanoyl-sn-glycerol ⇌ ADP + 1,2-dianteisopentadecanoyl-sn-glycerol 3-phosphate in the cytosol. anteisopentadecanoyl-Diacylglycerol kinase (EC 2.7.1.107), encoded by MFLA_RS04030.
- CoA + 2 H+ + 12-methyl-tridecanoyl-ACP ⇌ fa1coa + ACP in the cytosol. 12-methyl-tridecanoyl-ACP:[acyl-carrier-protein] transferase (EC 2.3.1.0), encoded by MFLA_RS07720.
- fa1coa + 1-isotetradecanoyl-sn-glycerol 3-phosphate → CoA + H+ + 1,2-diisotetradecanoyl-sn-glycerol 3-phosphate in the cytosol. isotetradecanoyl-1-acylglycerol-3-phosphate O-acyltransferase (EC 2.3.1.51), encoded by MFLA_RS03275.
- CTP + 1,2-diisotetradecanoyl-sn-glycerol 3-phosphate ⇌ PPi + H+ + CDP-1,2-diisotetradecanoylglycerol in the cytosol. isotetradecanoyl-phosphatidate cytidylyltransferase (EC 2.7.7.41), encoded by MFLA_RS07815.
- L-Serine + CDP-1,2-diisotetradecanoylglycerol → CMP + 2 H+ + Diisotetradecanoylphosphatidylserine in the cytosol. isotetradecanoyl-CDPdiacylglycerol-serine O-phosphatidyltransferase (EC 2.7.8.8), encoded by MFLA_RS02630.
- 2 H+ + Diisotetradecanoylphosphatidylserine ⇌ CO2 + Diisotetradecanoylphosphatidylethanolamine in the cytosol. isotetradecanoyl-phosphatidylserine decarboxylase (EC 4.1.1.65), encoded by MFLA_RS10860.
- Glycerol-3-phosphate + CDP-1,2-diisotetradecanoylglycerol ⇌ CMP + Diisotetradecanoylphosphatidylglycerophosphate in the cytosol. isotetradecanoyl-CDPdiacylglycerol:sn-glycerol-3-phosphate 3-phosphatidyltransferase (EC 2.7.8.5), encoded by MFLA_RS09230.
- H2O + Diisotetradecanoylphosphatidylglycerophosphate → Phosphate + H+ + Diisotetradecanoylphosphatidylglycerol in the cytosol. isotetradecanoyl-Phosphatidylglycerophosphate phosphohydrolase (EC 3.1.3.27), encoded by MFLA_RS02935.
- ATP + 1,2-Diisotetradecanoyl-sn-glycerol ⇌ ADP + 1,2-diisotetradecanoyl-sn-glycerol 3-phosphate in the cytosol. isotetradecanoyl-Diacylglycerol kinase (EC 2.7.1.107), encoded by MFLA_RS04030.
- Glycerol-3-phosphate + fa1coa → CoA + 1-isotetradecanoyl-sn-glycerol 3-phosphate in the cytosol. isotetradecanoyl-glycerol-3-phosphate O-acyltransferase (EC 2.3.1.15), encoded by MFLA_RS11890 and MFLA_RS07730.
- CoA + 2 H+ + 15-methyl-hexa-decanoyl-ACP ⇌ fa11coa + ACP in the cytosol. 15-methyl-hexa-decanoyl-ACP:[acyl-carrier-protein] transferase (EC 2.3.1.0), encoded by MFLA_RS07720.
- Glycerol-3-phosphate + fa11coa → CoA + 1-isoheptadecanoyl-sn-glycerol 3-phosphate in the cytosol. isoheptadecanoyl-glycerol-3-phosphate O-acyltransferase (EC 2.3.1.15), encoded by MFLA_RS11890 and MFLA_RS07730.
- fa11coa + 1-isoheptadecanoyl-sn-glycerol 3-phosphate → CoA + H+ + 1,2-diisoheptadecanoyl-sn-glycerol 3-phosphate in the cytosol. isoheptadecanoyl-1-acylglycerol-3-phosphate O-acyltransferase (EC 2.3.1.51), encoded by MFLA_RS03275.
- ATP + 1,2-Diisoheptadecanoyl-sn-glycerol ⇌ ADP + 1,2-diisoheptadecanoyl-sn-glycerol 3-phosphate in the cytosol. isoheptadecanoyl-Diacylglycerol kinase (EC 2.7.1.107), encoded by MFLA_RS04030.
- CTP + 1,2-diisoheptadecanoyl-sn-glycerol 3-phosphate ⇌ PPi + H+ + CDP-1,2-diisoheptadecanoylglycerol in the cytosol. isoheptadecanoyl-phosphatidate cytidylyltransferase (EC 2.7.7.41), encoded by MFLA_RS07815.
- L-Serine + CDP-1,2-diisoheptadecanoylglycerol → CMP + 2 H+ + Diisoheptadecanoylphosphatidylserine in the cytosol. isoheptadecanoyl-CDPdiacylglycerol-serine O-phosphatidyltransferase (EC 2.7.8.8), encoded by MFLA_RS02630.
- 2 H+ + Diisoheptadecanoylphosphatidylserine ⇌ CO2 + Diisoheptadecanoylphosphatidylethanolamine in the cytosol. isoheptadecanoyl-phosphatidylserine decarboxylase (EC 4.1.1.65), encoded by MFLA_RS10860.
- Glycerol-3-phosphate + CDP-1,2-diisoheptadecanoylglycerol ⇌ CMP + Diisoheptadecanoylphosphatidylglycerophosphate in the cytosol. isoheptadecanoyl-CDPdiacylglycerol:sn-glycerol-3-phosphate 3-phosphatidyltransferase (EC 2.7.8.5), encoded by MFLA_RS09230.
- H2O + Diisoheptadecanoylphosphatidylglycerophosphate → Phosphate + H+ + Diisoheptadecanoylphosphatidylglycerol in the cytosol. isoheptadecanoyl-Phosphatidylglycerophosphate phosphohydrolase (EC 3.1.3.27), encoded by MFLA_RS02935.
- CoA + 2 H+ + 14-methyl-pentadecanoyl-ACP ⇌ fa6coa + ACP in the cytosol. 14-methyl-pentadecanoyl-ACP:[acyl-carrier-protein] transferase (EC 2.3.1.0), encoded by MFLA_RS07720.
- fa6coa + 1-isohexadecanoyl-sn-glycerol 3-phosphate → CoA + H+ + 1,2-diisohexadecanoyl-sn-glycerol 3-phosphate in the cytosol. isohexadecanoyl-1-acylglycerol-3-phosphate O-acyltransferase (EC 2.3.1.51), encoded by MFLA_RS03275.
- CTP + 1,2-diisohexadecanoyl-sn-glycerol 3-phosphate ⇌ PPi + H+ + CDP-1,2-diisohexadecanoylglycerol in the cytosol. isohexadecanoyl-phosphatidate cytidylyltransferase (EC 2.7.7.41), encoded by MFLA_RS07815.
- L-Serine + CDP-1,2-diisohexadecanoylglycerol → CMP + 2 H+ + Diisohexadecanoylphosphatidylserine in the cytosol. isohexadecanoyl-CDPdiacylglycerol-serine O-phosphatidyltransferase (EC 2.7.8.8), encoded by MFLA_RS02630.
- 2 H+ + Diisohexadecanoylphosphatidylserine ⇌ CO2 + Diisohexadecanoylphosphatidylethanolamine in the cytosol. isohexadecanoyl-phosphatidylserine decarboxylase (EC 4.1.1.65), encoded by MFLA_RS10860.
- Glycerol-3-phosphate + CDP-1,2-diisohexadecanoylglycerol ⇌ CMP + Diisohexadecanoylphosphatidylglycerophosphate in the cytosol. isohexadecanoyl-CDPdiacylglycerol:sn-glycerol-3-phosphate 3-phosphatidyltransferase (EC 2.7.8.5), encoded by MFLA_RS09230.
- H2O + Diisohexadecanoylphosphatidylglycerophosphate → Phosphate + H+ + Diisohexadecanoylphosphatidylglycerol in the cytosol. isohexadecanoyl-Phosphatidylglycerophosphate phosphohydrolase (EC 3.1.3.27), encoded by MFLA_RS02935.
- ATP + 1,2-Diisohexadecanoyl-sn-glycerol ⇌ ADP + 1,2-diisohexadecanoyl-sn-glycerol 3-phosphate in the cytosol. isohexadecanoyl-Diacylglycerol kinase (EC 2.7.1.107), encoded by MFLA_RS04030.
- Glycerol-3-phosphate + fa6coa → CoA + 1-isohexadecanoyl-sn-glycerol 3-phosphate in the cytosol. isohexadecanoyl-glycerol-3-phosphate O-acyltransferase (EC 2.3.1.15), encoded by MFLA_RS11890 and MFLA_RS07730.
- Isovaleryl-CoA + ACP ⇌ CoA + H+ + isovaleryl-ACP in the cytosol. 3-methylbutanoyl-CoA:[acyl-carrier-protein] transferase (EC 2.3.1.0), encoded by MFLA_RS07720.
- Malonyl-acyl-carrierprotein- + isovaleryl-ACP → CO2 + ACP + 5-methyl-3-oxo-hexanoyl-ACP in the cytosol. 3-methylbutanoyl-ACP:malonyl-[acyl-carrier-protein] C-acyltransferase (decarboxylating) (EC 2.3.1.0), encoded by MFLA_RS07725 and MFLA_RS13455 and MFLA_RS07705.
- NADPH + H+ + 5-methyl-3-oxo-hexanoyl-ACP ⇌ NADP + 5-methyl-3-hydroxy-hexanoyl-ACP in the cytosol. 5-methyl-3-oxo-hexanoyl-ACP:NADP+ oxidoreductase (EC 1.1.1.0), encoded by MFLA_RS07715 and MFLA_RS09125.
- 5-methyl-3-hydroxy-hexanoyl-ACP → H2O + 5-methyl-trans-hex-2-enoyl-ACP in the cytosol. 5-methyl-3-hydroxy-hexanoyl-ACP hydro-lyase (EC 4.2.1.0), no gene assigned.
- NADH + H+ + 5-methyl-trans-hex-2-enoyl-ACP → NAD + 5-methyl-hexanoyl-ACP in the cytosol. 5-methyl-trans-hex-2-enoyl-ACP:NAD+ oxidoreductase (A-specific) (EC 1.3.1.0), no gene assigned.
- Malonyl-acyl-carrierprotein- + 5-methyl-hexanoyl-ACP → CO2 + ACP + 7-methyl-3-oxo-octanoyl-ACP in the cytosol. 5-methyl-hexanoyl-ACP:malonyl-[acyl-carrier-protein] C-acyltransferase (decarboxylating) (EC 2.3.1.0), encoded by MFLA_RS07725 and MFLA_RS13455 and MFLA_RS07705.
- NADPH + H+ + 7-methyl-3-oxo-octanoyl-ACP ⇌ NADP + 7-methyl-3-hydroxy-octanoyl-ACP in the cytosol. 7-methyl-3-oxo-octanoyl-ACP:NADP+ oxidoreductase (EC 1.1.1.0), encoded by MFLA_RS07715 and MFLA_RS09125.
- 7-methyl-3-hydroxy-octanoyl-ACP → H2O + 7-methyl-trans-oct-2-enoyl-ACP in the cytosol. 7-methyl-3-hydroxy-octanoyl-ACP hydro-lyase (EC 4.2.1.0), no gene assigned.
- NADH + H+ + 7-methyl-trans-oct-2-enoyl-ACP → NAD + 7-methyl-octanoyl-ACP in the cytosol. 7-methyl-trans-oct-2-enoyl-ACP:NAD+ oxidoreductase (A-specific) (EC 1.3.1.0), no gene assigned.
- Malonyl-acyl-carrierprotein- + 7-methyl-octanoyl-ACP → CO2 + ACP + 9-methyl-3-oxo-decanoyl-ACP in the cytosol. 7-methyl-octanoyl-ACP:malonyl-[acyl-carrier-protein] C-acyltransferase (decarboxylating) (EC 2.3.1.0), encoded by MFLA_RS07725 and MFLA_RS13455 and MFLA_RS07705.
- NADPH + H+ + 9-methyl-3-oxo-decanoyl-ACP ⇌ NADP + 9-methyl-3-hydroxy-decanoyl-ACP in the cytosol. 9-methyl-3-oxo-decanoyl-ACP:NADP+ oxidoreductase (EC 1.1.1.0), encoded by MFLA_RS07715 and MFLA_RS09125.
- 9-methyl-3-hydroxy-decanoyl-ACP → H2O + 9-methyl-trans-dec-2-enoyl-ACP in the cytosol. 9-methyl-3-hydroxy-decanoyl-ACP hydro-lyase (EC 4.2.1.0), no gene assigned.
- NADH + H+ + 9-methyl-trans-dec-2-enoyl-ACP → NAD + 9-methyl-decanoyl-ACP in the cytosol. 9-methyl-trans-dec-2-enoyl-ACP:NAD+ oxidoreductase (A-specific) (EC 1.3.1.0), no gene assigned.
- Malonyl-acyl-carrierprotein- + 9-methyl-decanoyl-ACP → CO2 + ACP + 11-methyl-3-oxo-dodecanoyl-ACP in the cytosol. 9-methyl-decanoyl-ACP:malonyl-[acyl-carrier-protein] C-acyltransferase (decarboxylating) (EC 2.3.1.0), encoded by MFLA_RS07725 and MFLA_RS13455 and MFLA_RS07705.
- NADPH + H+ + 11-methyl-3-oxo-dodecanoyl-ACP ⇌ NADP + 11-methyl-3-hydroxy-dodecanoyl-ACP in the cytosol. 11-methyl-3-oxo-dodecanoyl-ACP:NADP+ oxidoreductase (EC 1.1.1.0), encoded by MFLA_RS07715 and MFLA_RS09125.
- 11-methyl-3-hydroxy-dodecanoyl-ACP → H2O + 11-methyl-trans-dodec-2-enoyl-ACP in the cytosol. 11-methyl-3-hydroxy-dodecanoyl-ACP hydro-lyase (EC 4.2.1.0), no gene assigned.
- NADH + H+ + 11-methyl-trans-dodec-2-enoyl-ACP → NAD + 11-methyl-dodecanoyl-ACP in the cytosol. 11-methyl-trans-dodec-2-enoyl-ACP:NAD+ oxidoreductase (A-specific) (EC 1.3.1.0), no gene assigned.
- Malonyl-acyl-carrierprotein- + 11-methyl-dodecanoyl-ACP → CO2 + ACP + 13-methyl-3-oxo-tetra-decanoyl-ACP in the cytosol. 11-methyl-dodecanoyl-ACP:malonyl-[acyl-carrier-protein] C-acyltransferase (decarboxylating) (EC 2.3.1.0), encoded by MFLA_RS07725 and MFLA_RS13455 and MFLA_RS07705.